Biotin biosynthesis in Rubripirellula obstinata

Class: Cofactor biosynthesis. Proteins placed by automatic annotation (unreviewed entries).

Sub-pathway: 7,8-diaminononanoate from 8-amino-7-oxononanoate (SAM route)
Step 1 of 1: adenosylmethionine--8-amino-7-oxononanoate transaminase (EC 2.6.1.62). Genes: bioK (LF1_26840, A0A5B1CJP2)
  (8S)-8-amino-7-oxononanoate + S-adenosyl-L-methionine = S-adenosyl-4-methylsulfanyl-2-oxobutanoate + (7R,8S)-7,8-diammoniononanoate [RHEA:16861]

Sub-pathway: biotin from 7,8-diaminononanoate
Step 1 of 2: dethiobiotin synthase (EC 6.3.3.3). Genes: bioD1 (LF1_22220, A0A5B1CEV0)
  (7R,8S)-7,8-diammoniononanoate + CO2 + ATP = (4R,5S)-dethiobiotin + ADP + phosphate + 3 H(+) [RHEA:15805]
  (7R,8S)-8-amino-7-(carboxyamino)nonanoate + ATP = (4R,5S)-dethiobiotin + ADP + phosphate + H(+) [RHEA:63684]
Step 2 of 2: biotin synthase (EC 2.8.1.6). Genes: bioB (LF1_10340, A0A5B1CH28)
  (4R,5S)-dethiobiotin + (sulfur carrier)-SH + 2 reduced [2Fe-2S]-[ferredoxin] + 2 S-adenosyl-L-methionine = (sulfur carrier)-H + biotin + 2 5'-deoxyadenosine + 2 L-methionine + 2 oxidized [2Fe-2S]-[ferredoxin] [RHEA:22060]
